Pathway: RNA degradation - Archaeon GW2011_AR10
KEGG pathway agw03018
Organism: Archaeon GW2011_AR10 (Prokaryotes > Archaea > unclassified Archaea)
Projected from a reference pathway through KEGG orthologs, so not all of it need apply to this organism.
Class: Genetic Information Processing > Folding, sorting and degradation

The correct processing, quality control and turnover of cellular RNA molecules are critical to many aspects in the expression of genetic information. In eukaryotes, two major pathways of mRNA decay exist and both pathways are initiated by poly(A) shortening of the mRNA. In the 5' to 3' pathway, this is followed by decapping which then permits the 5' to 3' exonucleolytic degradation of transcripts. In the 3' to 5' pathway, the exosome, a large multisubunit complex, plays a key role. The exosome exists in archaeal cells, too. In bacteria, endoribonuclease E, a key enzyme involved in RNA decay and processing, organizes a protein complex called degradosome. RNase E or R interacts with the phosphate-dependent exoribonuclease polynucleotide phosphorylase, DEAD-box helicases, and additional factors in the RNA-degrading complex.

Genes
- QT03_C0001G1273: hypothetical protein [K07573]
- QT03_C0001G1357: exosome complex RNA-binding protein Rrp4 [K03679]
- QT03_C0001G1359: exosome complex component RRP42 [K12589]
- QT03_C0001G1358: exosome complex component RRP41 [K11600]
- QT03_C0001G0273: enolase [K01689; EC 4.2.1.11]
- QT03_C0001G1175: ATP-dependent RNA helicase DeaD [K05592; EC 5.6.2.7]
- dnaK (QT03_C0001G0915): molecular chaperone DnaK [K04043]
- QT03_C0001G0160: chaperonin Hsp60 GroEL-like [K04077; EC 5.6.1.7]
